Methionine biosynthesis II

Organism: Capsella rubella
Source: Plant Reactome R-CRU-1119400; GO: L-methionine biosynthetic process (GO:0071265)

Inferred computationally, by protein orthology, from the curated rice pathway; names of forms and residue numbers follow that pathway's proteins.

Parent pathway: Amino acid biosynthesis

Steps, following the curated links (steps without a link are placed after those that make their inputs):

Step 1. cystathionine beta-lyase
Equation: H2O + CYSTA -> L-homocysteine + NH3 + PYR
Takes place in: plastid stroma
Catalysed by: aminotransferase (LOC_OS11G35040.1) [cytosol]
Where:
  CYSTA = cystathionine
  PYR = pyruvate
  aminotransferase (LOC_OS11G35040.1) = any of Carubv10026497m, Carubv10017187m
Followed by: step 2, step 3

Step 2. 5-methyltetrahydropteroyltriglutamate--homocysteine S-methyltransferase
Equation: LHCYS + 5-methyltetrahydropteroyltri-L-glutamate -> L-Met + tetrahydropteroyltri-L-glutamate
Takes place in: cytosol
Catalysed by: Homologues of 5-methyltetrahydropteroyltriglutamate--homocysteine methyltransferase (LOC_OS12G42876.1), 5-methyltetrahydropteroyltriglutamate-homocysteine S-methyltransferase activity (EC 2.1.1.14)
Where:
  LHCYS = L-homocysteine
  5-methyltetrahydropteroyltri-L-glutamate = 5-methyltetrahydropteroyltri-L-glutamic acid
  L-Met = L-methionine zwitterion
  tetrahydropteroyltri-L-glutamate = tetrahydropteroyltri-L-glutamic acid
  Homologues of 5-methyltetrahydropteroyltriglutamate--homocysteine methyltransferase (LOC_OS12G42876.1) = any of Carubv10000245m, Carubv10013032m, Carubv10000282m, Carubv10000244m
Leads on, in another pathway, to: Methionine adenosyltransferase (in Methionine salvage pathway)

Step 3. S-methyl-L-methionine+L-homocysteine->L-methionine
Equation: LHCYS + SMM -> L-Met
Takes place in: cytosol
Catalysed by: homocysteine S-methyltransferase, S-adenosylmethionine-homocysteine S-methyltransferase activity (EC 2.1.1.10)
Where:
  SMM = S-methyl-L-methionine zwitterion
  homocysteine S-methyltransferase = any of Carubv10017635m, Homologues of homocysteine S-methyltransferase protein (LOC_OS12G41390.1)
  Homologues of homocysteine S-methyltransferase protein (LOC_OS12G41390.1) = any of Carubv10018487m, Carubv10016172m
Follows, from another pathway: Methionine S-methyltransferase (in S-methylmethionine cycle)
Leads on, in another pathway, to: Methionine S-methyltransferase (in S-methylmethionine cycle)

Step 4. homoserine kinase
Equation: homoserine + ATP -> O-phospho-L-homoserine + ADP
Takes place in: plastid stroma
Catalysed by: Homologues of GHMP kinases ATP-binding protein (LOC_OS02G58510.1) [cytosol], homoserine kinase activity (EC 2.7.1.39)
Where:
  homoserine = L-homoserine
  Homologues of GHMP kinases ATP-binding protein (LOC_OS02G58510.1) = any of Carubv10013981m, Carubv10006363m
Follows, from another pathway: homoserine dehydrogenase (in Homoserine biosynthesis)
Leads on, in another pathway, to: threonine synthase (in Threonine biosynthesis from homoserine)

Step 5. homocysteine S-methyltransferase
Equation: LHCYS + AdoMet -> AdoHcy + L-Met
Takes place in: cytosol
Catalysed by: homocysteine S-methyltransferase
Where:
  AdoMet = S-adenosyl-L-methionine zwitterion
  AdoHcy = S-adenosyl-L-homocysteine zwitterion

Members (11): Carubv10000244m, Carubv10000245m, Carubv10000282m, Carubv10006363m, Carubv10013032m, Carubv10013981m, Carubv10016172m, Carubv10017187m, Carubv10017635m, Carubv10018487m, Carubv10026497m